Glycolysis in Neisseria dentiae

Class: Carbohydrate degradation. Proteins placed by automatic annotation (unreviewed entries).

Sub-pathway: D-glyceraldehyde 3-phosphate and glycerone phosphate from D-glucose
Step 2 of 4: glucose-6-phosphate isomerase (EC 5.3.1.9). Genes: pgi (BWD09_08765, A0A1X3D6Q6), pgi (BWD09_02695, A0A1X3DF22)
  alpha-D-glucose 6-phosphate = beta-D-fructose 6-phosphate [RHEA:11816]
Step 4 of 4: fructose-bisphosphate aldolase (EC 4.1.2.13). Genes: BWD09_07640 (A0A1X3D8R5)
  beta-D-fructose 1,6-bisphosphate = D-glyceraldehyde 3-phosphate + dihydroxyacetone phosphate [RHEA:14729]

Sub-pathway: D-glyceraldehyde 3-phosphate from glycerone phosphate
Step 1 of 1: triose-phosphate isomerase (EC 5.3.1.1). Genes: tpiA (BWD09_03720, A0A1X3DEF0)
  D-glyceraldehyde 3-phosphate = dihydroxyacetone phosphate [RHEA:18585]

Sub-pathway: pyruvate from D-glyceraldehyde 3-phosphate
Step 2 of 5: phosphoglycerate kinase (EC 2.7.2.3). Genes: pgk (BWD09_03160, A0A1X3DEE3)
  (2R)-3-phosphoglycerate + ATP = (2R)-3-phospho-glyceroyl phosphate + ADP [RHEA:14801]
Step 3 of 5: phosphoglycerate mutase (2,3-diphosphoglycerate-dependent) (EC 5.4.2.11); phosphoglycerate mutase (2,3-diphosphoglycerate-independent) (EC 5.4.2.12). Genes: gpmA (BWD09_11540, A0A1X3D2A1)
  (2R)-2-phosphoglycerate = (2R)-3-phosphoglycerate [RHEA:15901]
Step 4 of 5: phosphopyruvate hydratase (EC 4.2.1.11). Genes: eno (BWD09_12160, A0A1X3D2D8)
  (2R)-2-phosphoglycerate = phosphoenolpyruvate + H2O [RHEA:10164]
Step 5 of 5: pyruvate kinase (EC 2.7.1.40). Genes: BWD09_12275 (A0A1X3D1M7)
  pyruvate + ATP = phosphoenolpyruvate + ADP + H(+) [RHEA:18157]
